EMBL GEMs Pseudohongiella acticola KCTC 42131: Glycerophospholipid metabolism
Organism: Pseudohongiella acticola KCTC 42131
148 reactions and 20 genes.
The model file names no subsystems; reactions are grouped by the subsystem or pathway that their identifiers have in BiGG, VMH, KEGG or MetaCyc, so a group may be only a fragment of its pathway.

1. 2-acyl-glycerophospho-glycerol acyltransferase (n-C14:1) (2AGPGAT141)
   2-Acyl-sn-glycero-3-phosphoglycerol (n-C14:1) + ATP + Tetradecenoate (n-C14:1) => AMP + Phosphatidylglycerol (ditetradec-7-enoyl, n-C14:1) + Diphosphate  (cytosol)

2. Acyl-(acyl carrier protein):phosphate acyltransferase (C12:0) (ACPPAT120)
   Dodecanoyl-ACP (n-C12:0ACP) + H+ + Phosphate => Acyl carrier protein + Dodecanoly-phosphate (n-C12:0)  (cytosol)
   Genes: WP_070115514.1 and WP_083264236.1

3. Acyl-phosphate:glycerol-3-phosphate acyltransferase (C12:0) (APG3PAT120)
   Dodecanoly-phosphate (n-C12:0) + Glycerol 3-phosphate => 1-dodecanoyl-sn-glycerol 3-phosphate + H+ + Phosphate  (cytosol)

4. 1-tetradecanoyl-sn-glycerol 3-phosphate O-acyltransferase (n-C12:0) (AGPAT120), EC 2.3.1.51
   1-dodecanoyl-sn-glycerol 3-phosphate + Dodecanoyl-ACP (n-C12:0ACP) => Acyl carrier protein + 1,2-didodecanoyl-sn-glycerol 3-phosphate  (cytosol)
   Genes: WP_070117165.1

5. CDP-diacylglycerol synthetase (n-C12:0) (DASYN120), EC 2.7.7.41
   CTP + H+ + 1,2-didodecanoyl-sn-glycerol 3-phosphate => CDP-1,2-didodecanoylglycerol + Diphosphate  (cytosol)
   Genes: WP_070115415.1

6. Phosphatidylglycerol synthase (n-C12:0) (PGSA120), EC 2.7.8.5
   CDP-1,2-didodecanoylglycerol + Glycerol 3-phosphate => CMP + H+ + Phosphatidylglycerophosphate (didodecanoyl, n-C12:0)  (cytosol)
   Genes: WP_070118822.1 or WP_070118919.1

7. Phosphatidylglycerol phosphate phosphatase (n-C14:0) (PGPP120), EC 3.1.3.27
   H2O + Phosphatidylglycerophosphate (didodecanoyl, n-C12:0) => Phosphatidylglycerol (didodecanoyl, n-C12:0) + Phosphate  (cytosol)
   Genes: WP_070116286.1

8. Phosphatidylserine syntase (n-C12:0) (PSSA120), EC 2.7.8.8
   CDP-1,2-didodecanoylglycerol + L-Serine => CMP + H+ + Phosphatidylserine (didodecanoyl, n-C12:0)  (cytosol)
   Genes: WP_070118953.1

9. Phosphatidylserine decarboxylase (n-C12:0) (PSD120), EC 4.1.1.65
   H+ + Phosphatidylserine (didodecanoyl, n-C12:0) => CO2 + Phosphatidylethanolamine (didodecanoyl, n-C12:0)  (cytosol)
   Genes: WP_070117389.1

10. Phosphatidate phosphatase (n-C12:0) (PAPA120)
   H2O + 1,2-didodecanoyl-sn-glycerol 3-phosphate => 1,2-Diacyl-sn-glycerol (didodecanoyl, n-C12:0) + Phosphate  (cytosol)

11. Diacylglycerol kinase (n-C12:0) (DAGK120)
   1,2-Diacyl-sn-glycerol (didodecanoyl, n-C12:0) + ATP => ADP + H+ + 1,2-didodecanoyl-sn-glycerol 3-phosphate  (cytosol)
   Genes: WP_070117789.1 or WP_083264442.1

12. Acyl-(acyl carrier protein):phosphate acyltransferase (C14:0) (ACPPAT140)
   H+ + Myristoyl-ACP (n-C14:0ACP) + Phosphate => Acyl carrier protein + Tetradecanoyl-phosphate (n-C14:0)  (cytosol)
   Genes: WP_070115514.1 and WP_083264236.1

13. Acyl-phosphate:glycerol-3-phosphate acyltransferase (C14:0) (APG3PAT140)
   Glycerol 3-phosphate + Tetradecanoyl-phosphate (n-C14:0) => 1-tetradecanoyl-sn-glycerol 3-phosphate + H+ + Phosphate  (cytosol)

14. 1-tetradecanoyl-sn-glycerol 3-phosphate O-acyltransferase (n-C14:0) (AGPAT140), EC 2.3.1.51
   1-tetradecanoyl-sn-glycerol 3-phosphate + Myristoyl-ACP (n-C14:0ACP) => Acyl carrier protein + 1,2-ditetradecanoyl-sn-glycerol 3-phosphate  (cytosol)
   Genes: WP_070117165.1

15. CDP-diacylglycerol synthetase (n-C14:0) (DASYN140), EC 2.7.7.41
   CTP + H+ + 1,2-ditetradecanoyl-sn-glycerol 3-phosphate => CDP-1,2-ditetradecanoylglycerol + Diphosphate  (cytosol)

16. Phosphatidylglycerol synthase (n-C14:0) (PGSA140)
   CDP-1,2-ditetradecanoylglycerol + Glycerol 3-phosphate => CMP + H+ + Phosphatidylglycerophosphate (ditetradecanoyl, n-C14:0)  (cytosol)
   Genes: WP_070118822.1 or WP_070118919.1

17. Phosphatidylglycerol phosphate phosphatase (n-C14:0) (PGPP140)
   H2O + Phosphatidylglycerophosphate (ditetradecanoyl, n-C14:0) => Phosphatidylglycerol (ditetradecanoyl, n-C14:0) + Phosphate  (cytosol)

18. Phosphatidylserine syntase (n-C14:0) (PSSA140)
   CDP-1,2-ditetradecanoylglycerol + L-Serine => CMP + H+ + Phosphatidylserine (ditetradecanoyl, n-C14:0)  (cytosol)

19. Phosphatidylserine decarboxylase (n-C14:0) (PSD140)
   H+ + Phosphatidylserine (ditetradecanoyl, n-C14:0) => CO2 + Phosphatidylethanolamine (ditetradecanoyl, n-C14:0)  (cytosol)
   Genes: WP_070117389.1

20. Phosphatidate phosphatase (n-C14:0) (PAPA140)
   H2O + 1,2-ditetradecanoyl-sn-glycerol 3-phosphate => 1,2-Diacyl-sn-glycerol (ditetradecanoyl, n-C14:0) + Phosphate  (cytosol)

21. Diacylglycerol kinase (n-C14:0) (DAGK140)
   1,2-Diacyl-sn-glycerol (ditetradecanoyl, n-C14:0) + ATP => ADP + H+ + 1,2-ditetradecanoyl-sn-glycerol 3-phosphate  (cytosol)
   Genes: WP_070117789.1 or WP_083264442.1

22. Acyl-(acyl carrier protein):phosphate acyltransferase (C14:1) (ACPPAT141)
   H+ + Phosphate + Cis-tetradec-7-enoyl-[acyl-carrier protein] (n-C14:1) => Acyl carrier protein + Tetradecanoyl-phosphate (n-C14:1)  (cytosol)
   Genes: WP_070115514.1 and WP_083264236.1

23. Acyl-phosphate:glycerol-3-phosphate acyltransferase (C14:1) (APG3PAT141)
   Glycerol 3-phosphate + Tetradecanoyl-phosphate (n-C14:1) => 1-tetradec-7-enoyl-sn-glycerol 3-phosphate + H+ + Phosphate  (cytosol)

24. 1-tetradec-7-enoyl-sn-glycerol 3-phosphate O-acyltransferase (n-C14:1) (AGPAT141), EC 2.3.1.51
   1-tetradec-7-enoyl-sn-glycerol 3-phosphate + Cis-tetradec-7-enoyl-[acyl-carrier protein] (n-C14:1) => Acyl carrier protein + 1,2-ditetradec-7-enoyl-sn-glycerol 3-phosphate  (cytosol)
   Genes: WP_070117165.1

25. CDP-diacylglycerol synthetase (n-C14:1) (DASYN141), EC 2.7.7.41
   CTP + H+ + 1,2-ditetradec-7-enoyl-sn-glycerol 3-phosphate => CDP-1,2-ditetradec-7-enoylglycerol + Diphosphate  (cytosol)

26. Phosphatidylglycerol synthase (n-C14:1) (PGSA141)
   CDP-1,2-ditetradec-7-enoylglycerol + Glycerol 3-phosphate => CMP + H+ + Phosphatidylglycerophosphate (ditetradec-7-enoyl, n-C14:1)  (cytosol)
   Genes: WP_070118822.1 or WP_070118919.1

27. Phosphatidylserine syntase (n-C14:1) (PSSA141)
   CDP-1,2-ditetradec-7-enoylglycerol + L-Serine => CMP + H+ + Phosphatidylserine (ditetradec-7-enoyl, n-C14:1)  (cytosol)

28. Phosphatidylserine decarboxylase (n-C14:1) (PSD141)
   H+ + Phosphatidylserine (ditetradec-7-enoyl, n-C14:1) => CO2 + Phosphatidylethanolamine (ditetradec-7-enoyl, n-C14:1)  (cytosol)
   Genes: WP_070117389.1

29. Phosphatidate phosphatase (n-C14:1) (PAPA141)
   H2O + 1,2-ditetradec-7-enoyl-sn-glycerol 3-phosphate => 1,2-Diacyl-sn-glycerol (ditetradec-7-enoyl, n-C14:1) + Phosphate  (cytosol)

30. Diacylglycerol kinase (n-C14:1) (DAGK141)
   1,2-Diacyl-sn-glycerol (ditetradec-7-enoyl, n-C14:1) + ATP => ADP + H+ + 1,2-ditetradec-7-enoyl-sn-glycerol 3-phosphate  (cytosol)
   Genes: WP_070117789.1 or WP_083264442.1

31. Acyl-(acyl carrier protein):phosphate acyltransferase (C16:0) (ACPPAT160)
   H+ + Palmitoyl-ACP (n-C16:0ACP) + Phosphate => Acyl carrier protein + Hexadecanoyl-phosphate (n-C16:0)  (cytosol)
   Genes: WP_070115514.1 and WP_083264236.1

32. Acyl-phosphate:glycerol-3-phosphate acyltransferase (C16:0) (APG3PAT160)
   Glycerol 3-phosphate + Hexadecanoyl-phosphate (n-C16:0) => 1-hexadecanoyl-sn-glycerol 3-phosphate + H+ + Phosphate  (cytosol)

33. 1-hexadecanoyl-sn-glycerol 3-phosphate O-acyltransferase (n-C16:0) (AGPAT160), EC 2.3.1.51
   1-hexadecanoyl-sn-glycerol 3-phosphate + Palmitoyl-ACP (n-C16:0ACP) => Acyl carrier protein + 1,2-dihexadecanoyl-sn-glycerol 3-phosphate  (cytosol)
   Genes: WP_070117165.1

34. CDP-diacylglycerol synthetase (n-C16:0) (DASYN160), EC 2.7.7.41
   CTP + H+ + 1,2-dihexadecanoyl-sn-glycerol 3-phosphate => CDP-1,2-dihexadecanoylglycerol + Diphosphate  (cytosol)
   Genes: WP_070115415.1

35. CDPPT160
   CDP-1,2-dihexadecanoylglycerol + Myo-Inositol => CMP + H+ + Phosphatidyl 1D myo inositol  (cytosol)

36. Phosphatidylglycerol synthase (n-C16:0) (PGSA160), EC 2.7.8.5
   CDP-1,2-dihexadecanoylglycerol + Glycerol 3-phosphate => CMP + H+ + Phosphatidylglycerophosphate (dihexadecanoyl, n-C16:0)  (cytosol)
   Genes: WP_070118822.1 or WP_070118919.1

37. Phosphatidylglycerol phosphate phosphatase (n-C16:0) (PGPP160), EC 3.1.3.27
   H2O + Phosphatidylglycerophosphate (dihexadecanoyl, n-C16:0) => Phosphatidylglycerol (dihexadecanoyl, n-C16:0) + Phosphate  (cytosol)
   Genes: WP_070116286.1

38. Phosphatidylserine syntase (n-C16:0) (PSSA160), EC 2.7.8.8
   CDP-1,2-dihexadecanoylglycerol + L-Serine => CMP + H+ + Phosphatidylserine (dihexadecanoyl, n-C16:0)  (cytosol)
   Genes: WP_070118953.1

39. Phosphatidylserine decarboxylase (n-C16:0) (PSD160), EC 4.1.1.65
   H+ + Phosphatidylserine (dihexadecanoyl, n-C16:0) => CO2 + Phosphatidylethanolamine (dihexadecanoyl, n-C16:0)  (cytosol)
   Genes: WP_070117389.1

40. Acyl-(acyl carrier protein):phosphate acyltransferase (C16:1) (ACPPAT161)
   H+ + Cis-hexadec-9-enoyl-[acyl-carrier protein] (n-C16:1) + Phosphate => Acyl carrier protein + Hexadecanoyl-phosphate (n-C16:1)  (cytosol)
   Genes: WP_070115514.1 and WP_083264236.1

41. Acyl-phosphate:glycerol-3-phosphate acyltransferase (C16:1) (APG3PAT161)
   Glycerol 3-phosphate + Hexadecanoyl-phosphate (n-C16:1) => 1-hexadec-9-enoyl-sn-glycerol 3-phosphate + H+ + Phosphate  (cytosol)

42. 1-hexadec-7-enoyl-sn-glycerol 3-phosphate O-acyltransferase (n-C16:1) (AGPAT161), EC 2.3.1.51
   1-hexadec-9-enoyl-sn-glycerol 3-phosphate + Cis-hexadec-9-enoyl-[acyl-carrier protein] (n-C16:1) => Acyl carrier protein + 1,2-dihexadec-9-enoyl-sn-glycerol 3-phosphate  (cytosol)
   Genes: WP_070117165.1

43. CDP-diacylglycerol synthetase (n-C16:1) (DASYN161), EC 2.7.7.41
   CTP + H+ + 1,2-dihexadec-9-enoyl-sn-glycerol 3-phosphate => CDP-1,2-dihexadec-9-enoylglycerol + Diphosphate  (cytosol)
   Genes: WP_070115415.1

44. Phosphatidylglycerol synthase (n-C16:1) (PGSA161), EC 2.7.8.5
   CDP-1,2-dihexadec-9-enoylglycerol + Glycerol 3-phosphate => CMP + H+ + Phosphatidylglycerophosphate (dihexadec-9-enoyl, n-C16:1)  (cytosol)
   Genes: WP_070118822.1 or WP_070118919.1

45. Phosphatidylglycerol phosphate phosphatase (n-C16:1) (PGPP161), EC 3.1.3.27
   H2O + Phosphatidylglycerophosphate (dihexadec-9-enoyl, n-C16:1) => Phosphatidylglycerol (dihexadec-9-enoyl, n-C16:1) + Phosphate  (cytosol)
   Genes: WP_070116286.1

46. Phosphatidylserine syntase (n-C16:1) (PSSA161), EC 2.7.8.8
   CDP-1,2-dihexadec-9-enoylglycerol + L-Serine => CMP + H+ + Phosphatidylserine (dihexadec-9-enoyl, n-C16:1)  (cytosol)
   Genes: WP_070118953.1

47. Phosphatidylserine decarboxylase (n-C16:1) (PSD161), EC 4.1.1.65
   H+ + Phosphatidylserine (dihexadec-9-enoyl, n-C16:1) => CO2 + Phosphatidylethanolamine (dihexadec-9enoyl, n-C16:1)  (cytosol)
   Genes: WP_070117389.1

48. Phosphatidate phosphatase (n-C16:1) (PAPA161)
   H2O + 1,2-dihexadec-9-enoyl-sn-glycerol 3-phosphate => 1,2-Diacyl-sn-glycerol (dihexadec-9-enoyl, n-C16:1) + Phosphate  (cytosol)

49. Diacylglycerol kinase (n-C16:1) (DAGK161)
   1,2-Diacyl-sn-glycerol (dihexadec-9-enoyl, n-C16:1) + ATP => ADP + H+ + 1,2-dihexadec-9-enoyl-sn-glycerol 3-phosphate  (cytosol)
   Genes: WP_070117789.1 or WP_083264442.1

50. Diacylglycerol kinase (n-C16:0) (DAGK160), EC 2.7.1.107
   1,2-Diacyl-sn-glycerol (dihexadecanoyl, n-C16:0) + ATP => ADP + H+ + 1,2-dihexadecanoyl-sn-glycerol 3-phosphate  (cytosol)
   Genes: WP_070117789.1 or WP_083264442.1

51. Glycerophosphodiester phosphodiesterase (Glycerophosphocholine) (GPDDA1), EC 3.1.4.46
   Sn-Glycero-3-phosphocholine + H2O => Choline + Glycerol 3-phosphate + H+  (cytosol)
   Genes: WP_070117797.1 or WP_083264605.1

52. Glycerol-3-phosphate acyltransferase (C12:0) (G3PAT120), EC 2.3.1.15
   Dodecanoyl-ACP (n-C12:0ACP) + Glycerol 3-phosphate => 1-dodecanoyl-sn-glycerol 3-phosphate + Acyl carrier protein  (cytosol)
   Genes: WP_070119178.1 or (WP_070115514.1 and WP_070119178.1)

53. Glycerol-3-phosphate acyltransferase (C14:0) (G3PAT140), EC 2.3.1.15
   Glycerol 3-phosphate + Myristoyl-ACP (n-C14:0ACP) => 1-tetradecanoyl-sn-glycerol 3-phosphate + Acyl carrier protein  (cytosol)
   Genes: WP_070119178.1 or (WP_070115514.1 and WP_070119178.1)

54. Glycerol-3-phosphate acyltransferase (C14:1) (G3PAT141), EC 2.3.1.15
   Glycerol 3-phosphate + Cis-tetradec-7-enoyl-[acyl-carrier protein] (n-C14:1) => 1-tetradec-7-enoyl-sn-glycerol 3-phosphate + Acyl carrier protein  (cytosol)
   Genes: WP_070119178.1 or (WP_070115514.1 and WP_070119178.1)

55. Glycerol-3-phosphate acyltransferase (C16:0) (G3PAT160), EC 2.3.1.15
   Glycerol 3-phosphate + Palmitoyl-ACP (n-C16:0ACP) => 1-hexadecanoyl-sn-glycerol 3-phosphate + Acyl carrier protein  (cytosol)
   Genes: WP_070119178.1 or (WP_070115514.1 and WP_070119178.1)

56. Glycerol-3-phosphate acyltransferase (C16:1) (G3PAT161), EC 2.3.1.15
   Glycerol 3-phosphate + Cis-hexadec-9-enoyl-[acyl-carrier protein] (n-C16:1) => 1-hexadec-9-enoyl-sn-glycerol 3-phosphate + Acyl carrier protein  (cytosol)
   Genes: WP_070119178.1 or (WP_070115514.1 and WP_070119178.1)

57. Glycerol-3-phosphate acyltransferase (C18:0) (G3PAT180), EC 2.3.1.15
   Glycerol 3-phosphate + Octadecanoyl-ACP (n-C18:0ACP) => 1-octadecanoyl-sn-glycerol 3-phosphate + Acyl carrier protein  (cytosol)
   Genes: WP_070119178.1 or (WP_070115514.1 and WP_070119178.1)

58. 1-octadecanoyl-sn-glycerol 3-phosphate O-acyltransferase (n-C18:0) (AGPAT180), EC 2.3.1.51
   1-octadecanoyl-sn-glycerol 3-phosphate + Octadecanoyl-ACP (n-C18:0ACP) => Acyl carrier protein + 1,2-dioctadecanoyl-sn-glycerol 3-phosphate  (cytosol)
   Genes: WP_070117165.1

59. CDP-diacylglycerol synthetase (n-C18:0) (DASYN180), EC 2.7.7.41
   CTP + H+ + 1,2-dioctadecanoyl-sn-glycerol 3-phosphate => CDP-1,2-dioctadecanoylglycerol + Diphosphate  (cytosol)
   Genes: WP_070115415.1

60. Phosphatidylglycerol synthase (n-C18:0) (PGSA180), EC 2.7.8.5
   CDP-1,2-dioctadecanoylglycerol + Glycerol 3-phosphate => CMP + H+ + Phosphatidylglycerophosphate (dioctadecanoyl, n-C18:0)  (cytosol)
   Genes: WP_070118822.1 or WP_070118919.1

61. Phosphatidylglycerol phosphate phosphatase (n-C18:0) (PGPP180), EC 3.1.3.27
   H2O + Phosphatidylglycerophosphate (dioctadecanoyl, n-C18:0) => Phosphatidylglycerol (dioctadecanoyl, n-C18:0) + Phosphate  (cytosol)
   Genes: WP_070116286.1

62. Phosphatidylserine syntase (n-C18:0) (PSSA180), EC 2.7.8.8
   CDP-1,2-dioctadecanoylglycerol + L-Serine => CMP + H+ + Phosphatidylserine (dioctadecanoyl, n-C18:0)  (cytosol)
   Genes: WP_070118953.1

63. Phosphatidylserine decarboxylase (n-C18:0) (PSD180), EC 4.1.1.65
   H+ + Phosphatidylserine (dioctadecanoyl, n-C18:0) => CO2 + Phosphatidylethanolamine (dioctadecanoyl, n-C18:0)  (cytosol)
   Genes: WP_070117389.1

64. Phosphatidate phosphatase (n-C18:0) (PAPA180)
   H2O + 1,2-dioctadecanoyl-sn-glycerol 3-phosphate => 1,2-Diacyl-sn-glycerol (dioctadecanoyl, n-C18:0) + Phosphate  (cytosol)

65. Diacylglycerol kinase (n-C18:0) (DAGK180)
   1,2-Diacyl-sn-glycerol (dioctadecanoyl, n-C18:0) + ATP => ADP + H+ + 1,2-dioctadecanoyl-sn-glycerol 3-phosphate  (cytosol)
   Genes: WP_070117789.1 or WP_083264442.1

66. Glycerol-3-phosphate acyltransferase (C18:1) (G3PAT181), EC 2.3.1.15
   Glycerol 3-phosphate + Cis-octadec-11-enoyl-[acyl-carrier protein] (n-C18:1) => 1-octadec-11-enoyl-sn-glycerol 3-phosphate + Acyl carrier protein  (cytosol)
   Genes: WP_070119178.1 or (WP_070115514.1 and WP_070119178.1)

67. 1-octadec-7-enoyl-sn-glycerol 3-phosphate O-acyltransferase (n-C18:1) (AGPAT181), EC 2.3.1.51
   1-octadec-11-enoyl-sn-glycerol 3-phosphate + Cis-octadec-11-enoyl-[acyl-carrier protein] (n-C18:1) => Acyl carrier protein + 1,2-dioctadec-11-enoyl-sn-glycerol 3-phosphate  (cytosol)
   Genes: WP_070117165.1

68. CDP-diacylglycerol synthetase (n-C18:1) (DASYN181), EC 2.7.7.41
   CTP + H+ + 1,2-dioctadec-11-enoyl-sn-glycerol 3-phosphate => CDP-1,2-dioctadec-11-enoylglycerol + Diphosphate  (cytosol)
   Genes: WP_070115415.1

69. Phosphatidylglycerol synthase (n-C18:1) (PGSA181), EC 2.7.8.5
   CDP-1,2-dioctadec-11-enoylglycerol + Glycerol 3-phosphate => CMP + H+ + Phosphatidylglycerophosphate (dioctadec-11-enoyl, n-C18:1)  (cytosol)
   Genes: WP_070118822.1 or WP_070118919.1

70. Phosphatidylglycerol phosphate phosphatase (n-C18:1) (PGPP181), EC 3.1.3.27
   H2O + Phosphatidylglycerophosphate (dioctadec-11-enoyl, n-C18:1) => Phosphatidylglycerol (dioctadec-11-enoyl, n-C18:1) + Phosphate  (cytosol)
   Genes: WP_070116286.1

71. Phosphatidylserine syntase (n-C18:1) (PSSA181), EC 2.7.8.8
   CDP-1,2-dioctadec-11-enoylglycerol + L-Serine => CMP + H+ + Phosphatidylserine (dioctadec-11-enoyl, n-C18:1)  (cytosol)
   Genes: WP_070118953.1

72. Phosphatidylserine decarboxylase (n-C18:1) (PSD181), EC 4.1.1.65
   H+ + Phosphatidylserine (dioctadec-11-enoyl, n-C18:1) => CO2 + Phosphatidylethanolamine (dioctadec-11-enoyl, n-C18:1)  (cytosol)
   Genes: WP_070117389.1

73. Phosphatidate phosphatase (n-C18:1) (PAPA181)
   H2O + 1,2-dioctadec-11-enoyl-sn-glycerol 3-phosphate => 1,2-Diacyl-sn-glycerol (dioctadec-11-enoyl, n-C18:1) + Phosphate  (cytosol)

74. Diacylglycerol kinase (n-C18:1) (DAGK181)
   1,2-Diacyl-sn-glycerol (dioctadec-11-enoyl, n-C18:1) + ATP => ADP + H+ + 1,2-dioctadec-11-enoyl-sn-glycerol 3-phosphate  (cytosol)
   Genes: WP_070117789.1 or WP_083264442.1

75. Glycerol-3-phosphate dehydrogenase (NAD) (G3PD1), EC 1.1.1.94
   Glycerol 3-phosphate + NAD+ <=> Dihydroxyacetone phosphate + H+ + NADH  (cytosol)
   Genes: WP_070115521.1

76. Glycerophosphodiester phosphodiesterase (Glycerophosphocholine) (GPDDA1pp), EC 3.1.4.46
   Sn-Glycero-3-phosphocholine + H2O => Choline + Glycerol 3-phosphate + H+  (periplasm)
   Genes: WP_083264605.1

77. Glycerophosphodiester phosphodiesterase (Glycerophosphoethanolamine) (GPDDA2), EC 3.1.4.46
   Sn-Glycero-3-phosphoethanolamine + H2O => Ethanolamine + Glycerol 3-phosphate + H+  (cytosol)
   Genes: WP_070117797.1 or WP_083264605.1

78. Glycerophosphodiester phosphodiesterase (Glycerophosphoserine) (GPDDA3), EC 3.1.4.46
   Glycerophosphoserine + H2O => Glycerol 3-phosphate + H+ + L-Serine  (cytosol)
   Genes: WP_070117797.1 or WP_083264605.1

79. Glycerophosphodiester phosphodiesterase (Glycerophosphoserine) (GPDDA3pp), EC 3.1.4.46
   Glycerophosphoserine + H2O => Glycerol 3-phosphate + H+ + L-Serine  (periplasm)
   Genes: WP_083264605.1

80. Glycerophosphodiester phosphodiesterase (Glycerophosphoglycerol) (GPDDA4), EC 3.1.4.46
   Glycerophosphoglycerol + H2O => Glycerol + Glycerol 3-phosphate + H+  (cytosol)
   Genes: WP_070117797.1 or WP_083264605.1

81. Glycerophosphodiester phosphodiesterase (Glycerophosphoinositol) (GPDDA5), EC 3.1.4.44
   Sn-Glycero-3-phospho-1-inositol + H2O => Glycerol 3-phosphate + H+ + Myo-Inositol  (cytosol)
   Genes: WP_070117797.1 or WP_083264605.1

82. Glycerophosphodiester phosphodiesterase (Glycerophosphoinositol) (GPDDA5pp), EC 3.1.4.44
   Sn-Glycero-3-phospho-1-inositol + H2O => Glycerol 3-phosphate + H+ + Myo-Inositol  (periplasm)
   Genes: WP_083264605.1

83. Phosphatidylglycerol phosphate phosphatase (periplasm, n-C14:0) (PGPP120pp), EC 3.1.3.27
   H2O + Phosphatidylglycerophosphate (didodecanoyl, n-C12:0) => Phosphatidylglycerol (didodecanoyl, n-C12:0) + Phosphate  (periplasm)
   Genes: WP_070116286.1

84. Cardiolipin synthase (periplasmic, n-C12:0) (CLPNS120pp)
   2 Phosphatidylglycerol (didodecanoyl, n-C12:0) <=> Cardiolipin (tetradodecanoyl, n-C12:0) + Glycerol  (periplasm)
   Genes: WP_070115398.1 or WP_070116223.1 or WP_070116589.1

85. Cardiolipin hydrolase (periplasm, n-C12:0) (CLPNH120pp)
   Cardiolipin (tetradodecanoyl, n-C12:0) + H2O => H+ + 1,2-didodecanoyl-sn-glycerol 3-phosphate + Phosphatidylglycerol (didodecanoyl, n-C12:0)  (periplasm)

86. Phospholipase A2 (phosphatidate, n-C12:0) (periplasm) (PLIPA2A120pp), EC 3.1.1.4
   H2O + 1,2-didodecanoyl-sn-glycerol 3-phosphate => 1-dodecanoyl-sn-glycerol 3-phosphate + Dodecanoate (n-C12:0) + H+  (periplasm)
   Genes: WP_083264615.1

87. Lysophospholipase L1 (2-acylglycerophosphotidate, n-C12:0) (periplasm) (LPLIPAL1A120pp), EC 3.1.1.5
   1-dodecanoyl-sn-glycerol 3-phosphate + H2O => Dodecanoate (n-C12:0) + Glycerol 3-phosphate + H+  (periplasm)
   Genes: WP_083264593.1

88. Phospholipase A2 (phosphatidylglycerol, n-C12:0) (periplasm) (PLIPA2G120pp)
   H2O + Phosphatidylglycerol (didodecanoyl, n-C12:0) => 1-Acyl-sn-glycero-3-phosphoglycerol (n-C12:0) + Dodecanoate (n-C12:0) + H+  (periplasm)
   Genes: WP_083264615.1

89. Lysophospholipase L1 (2-acylglycerophosphoglycerol, n-C12:0) (periplasm) (LPLIPAL1G120pp)
   1-Acyl-sn-glycero-3-phosphoglycerol (n-C12:0) + H2O => Dodecanoate (n-C12:0) + Glycerophosphoglycerol + H+  (periplasm)
   Genes: WP_083264593.1

90. Glycerophosphodiester phosphodiesterase (Glycerophosphoglycerol) (GPDDA4pp), EC 3.1.4.46
   Glycerophosphoglycerol + H2O => Glycerol + Glycerol 3-phosphate + H+  (periplasm)
   Genes: WP_083264605.1

91. Cardiolipin synthase (periplasmic, n-C14:0) (CLPNS140pp)
   2 Phosphatidylglycerol (ditetradecanoyl, n-C14:0) <=> Cardiolipin (tetratetradecanoyl, n-C14:0) + Glycerol  (periplasm)
   Genes: WP_070115398.1 or WP_070116223.1 or WP_070116589.1

92. Cardiolipin hydrolase (periplasm, n-C14:0) (CLPNH140pp)
   Cardiolipin (tetratetradecanoyl, n-C14:0) + H2O => H+ + 1,2-ditetradecanoyl-sn-glycerol 3-phosphate + Phosphatidylglycerol (ditetradecanoyl, n-C14:0)  (periplasm)

93. Phospholipase A2 (phosphatidate, n-C14:0) (periplasm) (PLIPA2A140pp), EC 3.1.1.4
   H2O + 1,2-ditetradecanoyl-sn-glycerol 3-phosphate => 1-tetradecanoyl-sn-glycerol 3-phosphate + H+ + Tetradecanoate (n-C14:0)  (periplasm)
   Genes: WP_083264615.1

94. Lysophospholipase L1 (2-acylglycerophosphotidate, n-C14:0) (periplasm) (LPLIPAL1A140pp), EC 3.1.1.5
   1-tetradecanoyl-sn-glycerol 3-phosphate + H2O => Glycerol 3-phosphate + H+ + Tetradecanoate (n-C14:0)  (periplasm)
   Genes: WP_083264593.1

95. Phospholipase A2 (phosphatidylglycerol, n-C14:0) (periplasm) (PLIPA2G140pp)
   H2O + Phosphatidylglycerol (ditetradecanoyl, n-C14:0) => 1-Acyl-sn-glycero-3-phosphoglycerol (n-C14:0) + H+ + Tetradecanoate (n-C14:0)  (periplasm)
   Genes: WP_083264615.1

96. Lysophospholipase L1 (2-acylglycerophosphoglycerol, n-C14:0) (periplasm) (LPLIPAL1G140pp)
   1-Acyl-sn-glycero-3-phosphoglycerol (n-C14:0) + H2O => Glycerophosphoglycerol + H+ + Tetradecanoate (n-C14:0)  (periplasm)
   Genes: WP_083264593.1

97. Cardiolipin synthase (periplasmic, n-C14:1) (CLPNS141pp)
   2 Phosphatidylglycerol (ditetradec-7-enoyl, n-C14:1) <=> Cardiolipin (tetratetradec-7-enoyl, n-C14:1) + Glycerol  (periplasm)
   Genes: WP_070115398.1 or WP_070116223.1 or WP_070116589.1

98. Cardiolipin hydrolase (periplasm, n-C14:1) (CLPNH141pp)
   Cardiolipin (tetratetradec-7-enoyl, n-C14:1) + H2O => H+ + 1,2-ditetradec-7-enoyl-sn-glycerol 3-phosphate + Phosphatidylglycerol (ditetradec-7-enoyl, n-C14:1)  (periplasm)

99. Phospholipase A2 (phosphatidate, n-C14:1) (periplasm) (PLIPA2A141pp), EC 3.1.1.4
   H2O + 1,2-ditetradec-7-enoyl-sn-glycerol 3-phosphate => 1-tetradec-7-enoyl-sn-glycerol 3-phosphate + H+ + Tetradecenoate (n-C14:1)  (periplasm)
   Genes: WP_083264615.1

100. Lysophospholipase L1 (2-acylglycerophosphotidate, n-C14:1) (periplasm) (LPLIPAL1A141pp), EC 3.1.1.5
   1-tetradec-7-enoyl-sn-glycerol 3-phosphate + H2O => Glycerol 3-phosphate + H+ + Tetradecenoate (n-C14:1)  (periplasm)
   Genes: WP_083264593.1

101. Phospholipase A1 (phosphatidylglycerol, n-C14:1) (periplasm) (PLIPA1G141pp)
   H2O + Phosphatidylglycerol (ditetradec-7-enoyl, n-C14:1) => 2-Acyl-sn-glycero-3-phosphoglycerol (n-C14:1) + H+ + Tetradecenoate (n-C14:1)  (periplasm)
   Genes: WP_083264615.1

102. Phospholipase A2 (phosphatidylglycerol, n-C14:1) (periplasm) (PLIPA2G141pp)
   H2O + Phosphatidylglycerol (ditetradec-7-enoyl, n-C14:1) => 1-Acyl-sn-glycero-3-phosphoglycerol (n-C14:1) + H+ + Tetradecenoate (n-C14:1)  (periplasm)
   Genes: WP_083264615.1

103. Lysophospholipase L1 (2-acylglycerophosphoglycerol, n-C14:1) (periplasm) (LPLIPAL1G141pp)
   1-Acyl-sn-glycero-3-phosphoglycerol (n-C14:1) + H2O => Glycerophosphoglycerol + H+ + Tetradecenoate (n-C14:1)  (periplasm)
   Genes: WP_083264593.1

104. Cardiolipin synthase (periplasmic, n-C16:0) (CLPNS160pp)
   2 Phosphatidylglycerol (dihexadecanoyl, n-C16:0) <=> Cardiolipin (tetrahexadecanoyl, n-C16:0) + Glycerol  (periplasm)
   Genes: WP_070115398.1 or WP_070116223.1 or WP_070116589.1

105. Cardiolipin hydrolase (periplasm, n-C16:0) (CLPNH160pp)
   Cardiolipin (tetrahexadecanoyl, n-C16:0) + H2O => H+ + 1,2-dihexadecanoyl-sn-glycerol 3-phosphate + Phosphatidylglycerol (dihexadecanoyl, n-C16:0)  (periplasm)

106. Phospholipase A2 (phosphatidate, n-C16:0) (periplasm) (PLIPA2A160pp), EC 3.1.1.4
   H2O + 1,2-dihexadecanoyl-sn-glycerol 3-phosphate => 1-hexadecanoyl-sn-glycerol 3-phosphate + H+ + Hexadecanoate (n-C16:0)  (periplasm)
   Genes: WP_083264615.1

107. Lysophospholipase L1 (2-acylglycerophosphotidate, n-C16:0) (periplasm) (LPLIPAL1A160pp), EC 3.1.1.5
   1-hexadecanoyl-sn-glycerol 3-phosphate + H2O => Glycerol 3-phosphate + H+ + Hexadecanoate (n-C16:0)  (periplasm)
   Genes: WP_083264593.1

108. Phospholipase A2 (phosphatidylglycerol, n-C16:0) (periplasm) (PLIPA2G160pp)
   H2O + Phosphatidylglycerol (dihexadecanoyl, n-C16:0) => 1-Acyl-sn-glycero-3-phosphoglycerol (n-C16:0) + H+ + Hexadecanoate (n-C16:0)  (periplasm)
   Genes: WP_083264615.1

109. Lysophospholipase L1 (2-acylglycerophosphoglycerol, n-C16:0) (periplasm) (LPLIPAL1G160pp)
   1-Acyl-sn-glycero-3-phosphoglycerol (n-C16:0) + H2O => Glycerophosphoglycerol + H+ + Hexadecanoate (n-C16:0)  (periplasm)
   Genes: WP_083264593.1

110. Cardiolipin synthase (periplasmic, n-C16:1) (CLPNS161pp)
   2 Phosphatidylglycerol (dihexadec-9-enoyl, n-C16:1) <=> Cardiolipin (tetrahexadec-9-enoyl, n-C16:1) + Glycerol  (periplasm)
   Genes: WP_070115398.1 or WP_070116223.1 or WP_070116589.1

111. Cardiolipin hydrolase (periplasm, n-C16:1) (CLPNH161pp)
   Cardiolipin (tetrahexadec-9-enoyl, n-C16:1) + H2O => H+ + 1,2-dihexadec-9-enoyl-sn-glycerol 3-phosphate + Phosphatidylglycerol (dihexadec-9-enoyl, n-C16:1)  (periplasm)

112. Phospholipase A2 (phosphatidate, n-C16:1) (periplasm) (PLIPA2A161pp)
   H2O + 1,2-dihexadec-9-enoyl-sn-glycerol 3-phosphate => 1-hexadec-9-enoyl-sn-glycerol 3-phosphate + H+ + Hexadecenoate (n-C16:1)  (periplasm)
   Genes: WP_083264615.1

113. Lysophospholipase L1 (2-acylglycerophosphotidate, n-C16:1) (periplasm) (LPLIPAL1A161pp)
   1-hexadec-9-enoyl-sn-glycerol 3-phosphate + H2O => Glycerol 3-phosphate + H+ + Hexadecenoate (n-C16:1)  (periplasm)
   Genes: WP_083264593.1

114. Phospholipase A2 (phosphatidylglycerol, n-C16:1) (periplasm) (PLIPA2G161pp)
   H2O + Phosphatidylglycerol (dihexadec-9-enoyl, n-C16:1) => 1-Acyl-sn-glycero-3-phosphoglycerol (n-C16:1) + H+ + Hexadecenoate (n-C16:1)  (periplasm)
   Genes: WP_083264615.1

115. Lysophospholipase L1 (2-acylglycerophosphoglycerol, n-C16:1) (periplasm) (LPLIPAL1G161pp)
   1-Acyl-sn-glycero-3-phosphoglycerol (n-C16:1) + H2O => Glycerophosphoglycerol + H+ + Hexadecenoate (n-C16:1)  (periplasm)
   Genes: WP_083264593.1

116. Cardiolipin synthase (periplasmic, n-C18:0) (CLPNS180pp)
   2 Phosphatidylglycerol (dioctadecanoyl, n-C18:0) <=> Cardiolipin (tetraoctadecanoyl, n-C18:0) + Glycerol  (periplasm)
   Genes: WP_070115398.1 or WP_070116223.1 or WP_070116589.1

117. Cardiolipin hydrolase (periplasm, n-C18:0) (CLPNH180pp)
   Cardiolipin (tetraoctadecanoyl, n-C18:0) + H2O => H+ + 1,2-dioctadecanoyl-sn-glycerol 3-phosphate + Phosphatidylglycerol (dioctadecanoyl, n-C18:0)  (periplasm)

118. Phospholipase A2 (phosphatidate, n-C18:0) (periplasm) (PLIPA2A180pp), EC 3.1.1.4
   H2O + 1,2-dioctadecanoyl-sn-glycerol 3-phosphate => 1-octadecanoyl-sn-glycerol 3-phosphate + H+ + Octadecanoate (n-C18:0)  (periplasm)
   Genes: WP_083264615.1

119. Lysophospholipase L1 (2-acylglycerophosphotidate, n-C18:0) (periplasm) (LPLIPAL1A180pp), EC 3.1.1.5
   1-octadecanoyl-sn-glycerol 3-phosphate + H2O => Glycerol 3-phosphate + H+ + Octadecanoate (n-C18:0)  (periplasm)
   Genes: WP_083264593.1

120. Phospholipase A2 (phosphatidylglycerol, n-C18:0) (periplasm) (PLIPA2G180pp)
   H2O + Phosphatidylglycerol (dioctadecanoyl, n-C18:0) => 1-Acyl-sn-glycero-3-phosphoglycerol (n-C18:0) + H+ + Octadecanoate (n-C18:0)  (periplasm)
   Genes: WP_083264615.1

121. Lysophospholipase L1 (2-acylglycerophosphoglycerol, n-C18:0) (periplasm) (LPLIPAL1G180pp)
   1-Acyl-sn-glycero-3-phosphoglycerol (n-C18:0) + H2O => Glycerophosphoglycerol + H+ + Octadecanoate (n-C18:0)  (periplasm)
   Genes: WP_083264593.1

122. Cardiolipin synthase (periplasmic, n-C18:1) (CLPNS181pp)
   2 Phosphatidylglycerol (dioctadec-11-enoyl, n-C18:1) <=> Cardiolipin (tetraoctadec-11-enoyl, n-C18:1) + Glycerol  (periplasm)
   Genes: WP_070115398.1 or WP_070116223.1 or WP_070116589.1

123. Cardiolipin hydrolase (periplasm, n-C18:1) (CLPNH181pp)
   Cardiolipin (tetraoctadec-11-enoyl, n-C18:1) + H2O => H+ + 1,2-dioctadec-11-enoyl-sn-glycerol 3-phosphate + Phosphatidylglycerol (dioctadec-11-enoyl, n-C18:1)  (periplasm)

124. Phospholipase A2 (phosphatidate, n-C18:1) (periplasm) (PLIPA2A181pp)
   H2O + 1,2-dioctadec-11-enoyl-sn-glycerol 3-phosphate => 1-octadec-11-enoyl-sn-glycerol 3-phosphate + H+ + Octadecenoate (n-C18:1)  (periplasm)
   Genes: WP_083264615.1

125. Lysophospholipase L1 (2-acylglycerophosphotidate, n-C18:1) (periplasm) (LPLIPAL1A181pp)
   1-octadec-11-enoyl-sn-glycerol 3-phosphate + H2O => Glycerol 3-phosphate + H+ + Octadecenoate (n-C18:1)  (periplasm)
   Genes: WP_083264593.1

126. Phospholipase A2 (phosphatidylglycerol, n-C18:1) (periplasm) (PLIPA2G181pp)
   H2O + Phosphatidylglycerol (dioctadec-11-enoyl, n-C18:1) => 1-Acyl-sn-glycero-3-phosphoglycerol (n-C18:1) + H+ + Octadecenoate (n-C18:1)  (periplasm)
   Genes: WP_083264615.1

127. Lysophospholipase L1 (2-acylglycerophosphoglycerol, n-C18:1) (periplasm) (LPLIPAL1G181pp)
   1-Acyl-sn-glycero-3-phosphoglycerol (n-C18:1) + H2O => Glycerophosphoglycerol + H+ + Octadecenoate (n-C18:1)  (periplasm)
   Genes: WP_083264593.1

128. Phosphatidylglycerol phosphate phosphatase (periplasm, n-C14:0) (PGPP140pp)
   H2O + Phosphatidylglycerophosphate (ditetradecanoyl, n-C14:0) => Phosphatidylglycerol (ditetradecanoyl, n-C14:0) + Phosphate  (periplasm)

129. Phosphatidylglycerol phosphate phosphatase (periplasm, n-C14:1) (PGPP141pp)
   H2O + Phosphatidylglycerophosphate (ditetradec-7-enoyl, n-C14:1) => Phosphatidylglycerol (ditetradec-7-enoyl, n-C14:1) + Phosphate  (periplasm)

130. Phosphatidylglycerol phosphate phosphatase (periplasm, n-C16:0) (PGPP160pp), EC 3.1.3.27
   H2O + Phosphatidylglycerophosphate (dihexadecanoyl, n-C16:0) => Phosphatidylglycerol (dihexadecanoyl, n-C16:0) + Phosphate  (periplasm)
   Genes: WP_070116286.1

131. Phosphatidylglycerol phosphate phosphatase (periplasm, n-C16:1) (PGPP161pp), EC 3.1.3.27
   H2O + Phosphatidylglycerophosphate (dihexadec-9-enoyl, n-C16:1) => Phosphatidylglycerol (dihexadec-9-enoyl, n-C16:1) + Phosphate  (periplasm)
   Genes: WP_070116286.1

132. Phosphatidylglycerol phosphate phosphatase (periplasm, n-C18:0) (PGPP180pp), EC 3.1.3.27
   H2O + Phosphatidylglycerophosphate (dioctadecanoyl, n-C18:0) => Phosphatidylglycerol (dioctadecanoyl, n-C18:0) + Phosphate  (periplasm)
   Genes: WP_070116286.1

133. Phosphatidylglycerol phosphate phosphatase (periplasm, n-C18:1) (PGPP181pp), EC 3.1.3.27
   H2O + Phosphatidylglycerophosphate (dioctadec-11-enoyl, n-C18:1) => Phosphatidylglycerol (dioctadec-11-enoyl, n-C18:1) + Phosphate  (periplasm)
   Genes: WP_070116286.1

134. Phospholipase A2 (phosphatidylethanolamine, n-C12:0) (periplasm) (PLIPA2E120pp)
   H2O + Phosphatidylethanolamine (didodecanoyl, n-C12:0) => 1-Acyl-sn-glycero-3-phosphoethanolamine (n-C12:0) + Dodecanoate (n-C12:0) + H+  (periplasm)
   Genes: WP_083264615.1

135. Lysophospholipase L1 (2-acylglycerophosphoethanolamine, n-C12:0) (periplasm) (LPLIPAL1E120pp)
   1-Acyl-sn-glycero-3-phosphoethanolamine (n-C12:0) + H2O => Dodecanoate (n-C12:0) + Sn-Glycero-3-phosphoethanolamine + H+  (periplasm)
   Genes: WP_083264593.1

136. Glycerophosphodiester phosphodiesterase (Glycerophosphoethanolamine) (GPDDA2pp), EC 3.1.4.46
   Sn-Glycero-3-phosphoethanolamine + H2O => Ethanolamine + Glycerol 3-phosphate + H+  (periplasm)
   Genes: WP_083264605.1

137. Phospholipase A2 (phosphatidylethanolamine, n-C14:0) (periplasm) (PLIPA2E140pp)
   H2O + Phosphatidylethanolamine (ditetradecanoyl, n-C14:0) => 1-Acyl-sn-glycero-3-phosphoethanolamine (n-C14:0) + H+ + Tetradecanoate (n-C14:0)  (periplasm)
   Genes: WP_083264615.1

138. Lysophospholipase L1 (2-acylglycerophosphoethanolamine, n-C14:0) (periplasm) (LPLIPAL1E140pp)
   1-Acyl-sn-glycero-3-phosphoethanolamine (n-C14:0) + H2O => Sn-Glycero-3-phosphoethanolamine + H+ + Tetradecanoate (n-C14:0)  (periplasm)
   Genes: WP_083264593.1

139. Phospholipase A2 (phosphatidylethanolamine, n-C14:1) (periplasm) (PLIPA2E141pp)
   H2O + Phosphatidylethanolamine (ditetradec-7-enoyl, n-C14:1) => 1-Acyl-sn-glycero-3-phosphoethanolamine (n-C14:1) + H+ + Tetradecenoate (n-C14:1)  (periplasm)
   Genes: WP_083264615.1

140. Lysophospholipase L1 (2-acylglycerophosphoethanolamine, n-C14:1) (periplasm) (LPLIPAL1E141pp)
   1-Acyl-sn-glycero-3-phosphoethanolamine (n-C14:1) + H2O => Sn-Glycero-3-phosphoethanolamine + H+ + Tetradecenoate (n-C14:1)  (periplasm)
   Genes: WP_083264593.1

141. Phospholipase A2 (phosphatidylethanolamine, n-C16:0) (periplasm) (PLIPA2E160pp)
   H2O + Phosphatidylethanolamine (dihexadecanoyl, n-C16:0) => 1-Acyl-sn-glycero-3-phosphoethanolamine (n-C16:0) + H+ + Hexadecanoate (n-C16:0)  (periplasm)
   Genes: WP_083264615.1

142. Lysophospholipase L1 (2-acylglycerophosphoethanolamine, n-C16:0) (periplasm) (LPLIPAL1E160pp)
   1-Acyl-sn-glycero-3-phosphoethanolamine (n-C16:0) + H2O => Sn-Glycero-3-phosphoethanolamine + H+ + Hexadecanoate (n-C16:0)  (periplasm)
   Genes: WP_083264593.1

143. Phospholipase A2 (phosphatidylethanolamine, n-C16:1) (periplasm) (PLIPA2E161pp)
   H2O + Phosphatidylethanolamine (dihexadec-9enoyl, n-C16:1) => 1-Acyl-sn-glycero-3-phosphoethanolamine (n-C16:1) + H+ + Hexadecenoate (n-C16:1)  (periplasm)
   Genes: WP_083264615.1

144. Lysophospholipase L1 (2-acylglycerophosphoethanolamine, n-C16:1) (periplasm) (LPLIPAL1E161pp)
   1-Acyl-sn-glycero-3-phosphoethanolamine (n-C16:1) + H2O => Sn-Glycero-3-phosphoethanolamine + H+ + Hexadecenoate (n-C16:1)  (periplasm)
   Genes: WP_083264593.1

145. Phospholipase A2 (phosphatidylethanolamine, n-C18:0) (periplasm) (PLIPA2E180pp)
   H2O + Phosphatidylethanolamine (dioctadecanoyl, n-C18:0) => 1-Acyl-sn-glycero-3-phosphoethanolamine (n-C18:0) + H+ + Octadecanoate (n-C18:0)  (periplasm)
   Genes: WP_083264615.1

146. Lysophospholipase L1 (2-acylglycerophosphoethanolamine, n-C18:0) (periplasm) (LPLIPAL1E180pp)
   1-Acyl-sn-glycero-3-phosphoethanolamine (n-C18:0) + H2O => Sn-Glycero-3-phosphoethanolamine + H+ + Octadecanoate (n-C18:0)  (periplasm)
   Genes: WP_083264593.1

147. Phospholipase A2 (phosphatidylethanolamine, n-C18:1) (periplasm) (PLIPA2E181pp)
   H2O + Phosphatidylethanolamine (dioctadec-11-enoyl, n-C18:1) => 1-Acyl-sn-glycero-3-phosphoethanolamine (n-C18:1) + H+ + Octadecenoate (n-C18:1)  (periplasm)
   Genes: WP_083264615.1

148. Lysophospholipase L1 (2-acylglycerophosphoethanolamine, n-C18:1) (periplasm) (LPLIPAL1E181pp)
   1-Acyl-sn-glycero-3-phosphoethanolamine (n-C18:1) + H2O => Sn-Glycero-3-phosphoethanolamine + H+ + Octadecenoate (n-C18:1)  (periplasm)
   Genes: WP_083264593.1

Genes: WP_070115514.1, WP_083264236.1, WP_070117165.1, WP_070115398.1, WP_070116223.1, WP_070116589.1, WP_070117789.1, WP_083264442.1, WP_070115415.1, WP_070119178.1, WP_070115521.1, WP_070117797.1, WP_083264605.1, WP_083264593.1, WP_070116286.1, WP_070118822.1, WP_070118919.1, WP_083264615.1, WP_070117389.1, WP_070118953.1